Pectin degradation in Penicillium steckii

Class: Glycan metabolism. Proteins placed by automatic annotation (unreviewed entries).

Sub-pathway: 2-dehydro-3-deoxy-D-gluconate from pectin
Step 1 of 5: pectinesterase (EC 3.1.1.11). Genes: PENSTE_c011G05536 (A0A1V6T687)
  [(1->4)-alpha-D-galacturonosyl methyl ester](n) + n H2O = [(1->4)-alpha-D-galacturonosyl](n) + n methanol + n H(+) [RHEA:22380]

Not placed at a step:
Other members. Genes: PENSTE_c003G09939 (A0A1V6TQP9), PENSTE_c003G03925 (A0A1V6TR77), PENSTE_c002G02490 (A0A1V6TSR0)
